TCA cycle in Candidatus Coatesbacteria bacterium

Genome GCA_020348885.1 (Other_Bacteria); 8 of 16 orthologous groups present.

- GltA, Citrate synthase (COG0372; EC 2.3.3.16): JSW52_05545 (UCE28210.1, 239 aa)
- AcnA, Aconitase A (COG1048; EC 4.2.1.3): JSW52_03910 (UCE27908.1, 641 aa)
- Icd, Isocitrate dehydrogenase (COG0538; EC 1.1.1.42): JSW52_03905 (UCE27907.1, 413 aa)
- LeuB, Isocitrate dehydrogenase (COG0473; EC 1.1.1.42): JSW52_11395 (UCE26933.1, 372 aa)
- SucD, Succinyl-CoA synthetase, alpha subunit (COG0074; EC 6.2.1.5): JSW52_05535 (UCE28208.1, 310 aa), JSW52_11640 (UCE26981.1, 289 aa)
- SucC, Succinyl-CoA synthetase, beta subunit (COG0045; EC 6.2.1.5): JSW52_05525 (UCE28206.1, 515 aa), JSW52_11645 (UCE26982.1, 375 aa)
- TtdA, Fumarate hydratase class I, N-terminal domain (COG1951; EC 4.2.1.2): JSW52_10465 (UCE26752.1, 280 aa)
- FumA, Fumarate hydratase class I, C-terminal domain (COG1838; EC 4.2.1.2): JSW52_02430 (UCE27629.1, 183 aa)
Not found in this genome: AcnB (COG1049), IcdM (COG2838), SucA (COG0567), SdhA (COG1053), SdhB/FrdB (COG0479), FumC (COG0114), Mdh (COG0039), AllD (COG2055)
